Lipid metabolism > lipid degradation > glycerol metabolism > glycerol kinase
Daucus carota, MapMan bin assignment (PLAZA 5.0)

Identifier: 5.7.4.2
Parent bin: Lipid metabolism > lipid degradation > glycerol metabolism

Genes assigned to this bin (2):
- DCAR_016275
- DCAR_025524
